# Redox homeostasis > low-molecular-weight scavengers > glutathione metabolism > glutathione degradation > oxoprolinase

Organism: Galdieria sulphuraria
Source: MapMan bin assignment (Mercator4 X4, Ensembl Plants 39)

Genes assigned to this bin (1):
- Gasu_27340 (5-oxoprolinase (ATP-hydrolyzing))

Identifier: 10.3.3.2.2
Parent bin: Redox homeostasis > low-molecular-weight scavengers > glutathione metabolism > glutathione degradation
